L-lysine biosynthesis via DAP pathway in Acidisphaera rubrifaciens HS-AP3

Class: Amino-acid biosynthesis. Proteins placed by automatic annotation (unreviewed entries).

Sub-pathway: (S)-tetrahydrodipicolinate from L-aspartate
Step 1 of 4: aspartate kinase (EC 2.7.2.4). Genes: Asru_0109_02 (A0A0D6P5A8)
  L-aspartate + ATP = 4-phospho-L-aspartate + ADP [RHEA:23776]
Step 2 of 4: aspartate-semialdehyde dehydrogenase (EC 1.2.1.11). Genes: asd (Asru_0051_12, A0A0D6P2V2)
  L-aspartate 4-semialdehyde + phosphate + NADP(+) = 4-phospho-L-aspartate + NADPH + H(+) [RHEA:24284]
Step 3 of 4: 4-hydroxy-tetrahydrodipicolinate synthase (EC 4.3.3.7). Genes: dapA (Asru_0205_01, A0A0D6P5C2)
  L-aspartate 4-semialdehyde + pyruvate = (2S,4S)-4-hydroxy-2,3,4,5-tetrahydrodipicolinate + H2O + H(+) [RHEA:34171]

Sub-pathway: LL-2,6-diaminopimelate from (S)-tetrahydrodipicolinate (succinylase route)
Step 1 of 3: 2,3,4,5-tetrahydropyridine-2,6-dicarboxylate N-succinyltransferase (EC 2.3.1.117). Genes: dapD (Asru_0554_05, A0A0D6P893)
  (S)-2,3,4,5-tetrahydrodipicolinate + succinyl-CoA + H2O = (S)-2-succinylamino-6-oxoheptanedioate + CoA [RHEA:17325]
Step 3 of 3: succinyl-diaminopimelate desuccinylase (EC 3.5.1.18). Genes: dapE (Asru_0554_04, A0A0D6PAU0)
  N-succinyl-(2S,6S)-2,6-diaminopimelate + H2O = (2S,6S)-2,6-diaminopimelate + succinate [RHEA:22608]
